Organism: Christiangramia echinicola. Proteins placed by automatic annotation (unreviewed entries).

Sub-pathway: 7,8-diaminononanoate from 8-amino-7-oxononanoate (SAM route)
Step 1 of 1: adenosylmethionine--8-amino-7-oxononanoate transaminase (EC 2.6.1.62). Genes: bioA (SAMN04488552_1230, A0A1H1MAW9)
  (8S)-8-amino-7-oxononanoate + S-adenosyl-L-methionine = S-adenosyl-4-methylsulfanyl-2-oxobutanoate + (7R,8S)-7,8-diammoniononanoate [RHEA:16861]

Sub-pathway: biotin from 7,8-diaminononanoate
Step 1 of 2: dethiobiotin synthase (EC 6.3.3.3). Genes: bioD (SAMN04488552_1231, A0A1H1MB16)
  (7R,8S)-7,8-diammoniononanoate + CO2 + ATP = (4R,5S)-dethiobiotin + ADP + phosphate + 3 H(+) [RHEA:15805]
Step 2 of 2: biotin synthase (EC 2.8.1.6). Genes: bioB (SAMN04488552_1227, A0A1H1MAL6)
  (4R,5S)-dethiobiotin + (sulfur carrier)-SH + 2 reduced [2Fe-2S]-[ferredoxin] + 2 S-adenosyl-L-methionine = (sulfur carrier)-H + biotin + 2 5'-deoxyadenosine + 2 L-methionine + 2 oxidized [2Fe-2S]-[ferredoxin] [RHEA:22060]

Pathway: biotin biosynthesis (cofactor biosynthesis) in Christiangramia echinicola.
